MapMan bin: Cellular respiration > oxidative phosphorylation > NADH dehydrogenase complex > non-core modules > component NDUFC2
Species: Brassica napus
Database: MapMan bin assignment (PLAZA 5.0)
Identifier: 2.4.1.4.7
Parent bin: Cellular respiration > oxidative phosphorylation > NADH dehydrogenase complex > non-core modules

Genes assigned to this bin (5):
- A01p11900
- A03p52320
- A08p14650
- C03p82800
- C07p50750
